One subsystem of EMBL GEMs Orenia metallireducens Z6, a genome-scale metabolic model of Orenia metallireducens Z6: 3 reactions and 2 genes.
The model file names no subsystems; reactions are grouped by the subsystem or pathway that their identifiers have in BiGG, VMH, KEGG or MetaCyc, so a group may be only a fragment of its pathway.

- H2O + Lactose-6-phosphate → D-Glucose + D-Galactose 6-phosphate in the cytosol. 6-phospho-beta-galactosidase, encoded by WP_068717345.1.
- D-Galactose 6-phosphate ⇌ D-Tagatose 6-phosphate in the cytosol. Galactose-6-phosphate isomerase, no gene assigned.
- Alpha-D-Galactose 1-phosphate + H+ + UTP ⇌ Diphosphate + UDPgalactose in the cytosol. Galactose 1 phosphate uridylyltransferase (EC 2.7.7.64), encoded by WP_068714251.1.

Genes: WP_068717345.1, WP_068714251.1

Subsystem: Galactose metabolism